Organism: Panicum hallii
Source: MapMan bin assignment (PLAZA 5.0)

Genes assigned to this bin (2):
- Pahal.5G073700
- Pahal.3G269900

MapMan bin: Nucleotide metabolism > purines > ribonucleotide (RN) anabolism > phosphoribosyldiphosphate 5-amidotransferase
Identifier: 6.1.1.1
Parent bin: Nucleotide metabolism > purines > ribonucleotide (RN) anabolism
